# Solute transport > channels > magnesium cation transporter (MMgT)

Organism: Citrus clementina
Source: MapMan bin assignment (PLAZA 5.0)

Genes assigned to this bin (1):
- LOC18038051 (membrane magnesium transporter)

Identifier: 24.3.13
Parent bin: Solute transport > channels
